One subsystem of EMBL GEMs Methylobrevis pamukkalensis PK2, a genome-scale metabolic model of Methylobrevis pamukkalensis PK2: 11 reactions and 10 genes.
The model file names no subsystems; reactions are grouped by the subsystem or pathway that their identifiers have in BiGG, VMH, KEGG or MetaCyc, so a group may be only a fragment of its pathway.

reaction | equation | compartment | EC | gene rule | PMID
2-dehydro-3-deoxy-phosphogluconate aldolase | 2-Dehydro-3-deoxy-D-gluconate 6-phosphate -> Glyceraldehyde 3-phosphate + Pyruvate | cytosol | 4.1.2.55 | WP_069306650.1 | -
Transaldolase | Glyceraldehyde 3-phosphate + Sedoheptulose 7-phosphate <-> D-Erythrose 4-phosphate + D-Fructose 6-phosphate | cytosol | 2.2.1.2 | WP_069306286.1 | -
Sedoheptulose 1,7-bisphosphate D-glyceraldehyde-3-phosphate-lyase | Sedoheptulose 1,7-bisphosphate <-> Dihydroxyacetone phosphate + D-Erythrose 4-phosphate | cytosol | 4.1.2.13 | WP_069307268.1 | -
Transketolase | D-Erythrose 4-phosphate + D-Xylulose 5-phosphate <-> D-Fructose 6-phosphate + Glyceraldehyde 3-phosphate | cytosol | 2.2.1.1 | WP_069307199.1 or (WP_069306721.1 and WP_083255637.1) | -
Transketolase | Alpha-D-Ribose 5-phosphate + D-Xylulose 5-phosphate <-> Glyceraldehyde 3-phosphate + Sedoheptulose 7-phosphate | cytosol | 2.2.1.1 | WP_069307199.1 or (WP_069306721.1 and WP_083255637.1) | -
Glucose 6-phosphate dehydrogenase | D-Glucose 6-phosphate + NADP+ <-> 6-phospho-D-glucono-1,5-lactone + H+ + NADPH | cytosol | 1.1.1.49 | WP_069306184.1 | -
Glucose 6 phosphate isomerase | D-Glucose 6-phosphate <-> Beta D glucose 6 phosphate | cytosol | 5.3.1.9 | - | -
Beta-D-Glucose-6-phosphate NADP+ 1-oxoreductase | NADP+ + Beta D glucose 6 phosphate -> 6-phospho-D-glucono-1,5-lactone + H+ + NADPH | cytosol | 1.1.1.49 | WP_069306184.1 | -
Phosphogluconate dehydrogenase | 6-Phospho-D-gluconate + NADP+ -> CO2 + NADPH + D-Ribulose 5-phosphate | cytosol | 1.1.1.44 | WP_069306252.1 | -
Ribulose 5-phosphate 3-epimerase | D-Ribulose 5-phosphate <-> D-Xylulose 5-phosphate | cytosol | 5.1.3.1 | WP_069307269.1 | -
Ribose-5-phosphate isomerase | Alpha-D-Ribose 5-phosphate <-> D-Ribulose 5-phosphate | cytosol | 5.3.1.6 | WP_069306797.1 | -

Genes: WP_069306650.1, WP_069307268.1, WP_069306184.1, WP_069306252.1, WP_069307269.1, WP_069306797.1, WP_069306286.1, WP_069307199.1, WP_069306721.1, WP_083255637.1

Subsystem: Pentose phosphate pathway